Organism: Brassica rapa
Source: MapMan bin assignment (PLAZA 5.0)

Uridylate kinase (5):
BraA09t40676Z, BraA09t36222Z, BraA06t26604Z, BraA02t08896Z, BraA01t01612Z

Plastidial UMP kinase (2):
BraA03t13234Z, BraA05t21936Z

MapMan bin: Nucleotide metabolism > pyrimidines > phosphotransfers
Identifier: 6.2.3
Parent bin: Nucleotide metabolism > pyrimidines
Child terms with annotated genes: Nucleotide metabolism > pyrimidines > phosphotransfers > uridylate kinase (5); Nucleotide metabolism > pyrimidines > phosphotransfers > plastidial UMP kinase (PUMPKIN) (2)
